# Cell cycle organisation > mitosis and meiosis > chromosome segregation > centromere assembly and maintenance > histone H3 variant (CENH3)

Organism: Solanum lycopersicum
Source: MapMan bin assignment (PLAZA 5.0)

Genes assigned to this bin (1):
- LOC104649437 (histone H3-like centromeric protein CENH3)

Identifier: 13.3.2.2.3
Parent bin: Cell cycle organisation > mitosis and meiosis > chromosome segregation > centromere assembly and maintenance
